7,8-dihydroneopterin triphosphate biosynthesis in Micromonospora nigra

Class: Cofactor biosynthesis. Proteins placed by automatic annotation (unreviewed entries).

Sub-pathway: 7,8-dihydroneopterin triphosphate from GTP
Step 1 of 1: GTP cyclohydrolase I (EC 3.5.4.16). Genes: folE (GA0070616_0137, A0A1C6R7U5), folE (GA0070616_2181, A0A1C6RV01)
  GTP + H2O = 7,8-dihydroneopterin 3'-triphosphate + formate + H(+) [RHEA:17473]
